Pathway: Cysteine and methionine metabolism - Streptomyces laculatispora
KEGG pathway slai00270
Organism: Streptomyces laculatispora (Prokaryotes > Bacteria > Actinomycetota > Streptomyces)
Projected from a reference pathway through KEGG orthologs, so not all of it need apply to this organism.
Only part of this genome's gene assignments is listed here.
Class: Metabolism > Amino acid metabolism

## Methionine degradation (module M00035, partly present)
(1) L-Methionine => S-Adenosyl-L-methionine. Orthophosphate + Diphosphate + S-Adenosyl-L-methionine <=> ATP + L-Methionine + H2O (R00177, EC 2.5.1.6). Catalysed by S-adenosylmethionine synthetase: metK (P8A22_32670).
(2) S-Adenosyl-L-methionine => S-Adenosyl-L-homocysteine. S-Adenosyl-L-methionine + DNA cytosine <=> S-Adenosyl-L-homocysteine + 5-Methylcytosine in DNA (R04858, EC 2.1.1.37). Catalysed by DNA (cytosine-5)-methyltransferase 1: dcm (P8A22_24980).
(3) S-Adenosyl-L-homocysteine => L-Homocysteine. S-Adenosyl-L-homocysteine + H2O <=> Adenosine + L-Homocysteine (R00192, EC 3.13.2.1). Catalysed by adenosylhomocysteinase: ahcY (P8A22_24130).
(4) L-Serine + L-Homocysteine => L-Cystathionine. Reaction R01290.

## Further reactions
  5'-Methylthioadenosine => S-Methyl-5-thio-D-ribose 1-phosphate. 5'-Methylthioadenosine + Orthophosphate <=> Adenine + S-Methyl-5-thio-D-ribose 1-phosphate (R01402, EC 2.4.2.28). Catalysed by purine-nucleoside/S-methyl-5'-thioadenosine phosphorylase / adenosine deaminase: pgeF (P8A22_28845).
  S-Methyl-5-thio-D-ribose 1-phosphate <=> S-Methyl-5-thio-D-ribulose 1-phosphate (R04420, EC 5.3.1.23). Catalysed by methylthioribose-1-phosphate isomerase: mtnA (P8A22_24190).
  L-Aspartate => 4-Phospho-L-aspartate. ATP + L-Aspartate <=> ADP + 4-Phospho-L-aspartate (R00480, EC 2.7.2.4). Catalysed by aspartate kinase: P8A22_21260.
  4-Phospho-L-aspartate => L-Aspartate 4-semialdehyde. L-Aspartate 4-semialdehyde + Orthophosphate + NADP+ <=> 4-Phospho-L-aspartate + NADPH + H+ (R02291, EC 1.2.1.11). Catalysed by aspartate-semialdehyde dehydrogenase: P8A22_21265.
  L-Homoserine => O-Phospho-L-homoserine. ATP + L-Homoserine <=> ADP + O-Phospho-L-homoserine (R01771, EC 2.7.1.39). Catalysed by homoserine kinase: thrB (P8A22_12015).
  L-Homocysteine => L-Methionine. 5-Methyltetrahydrofolate + L-Homocysteine <=> Tetrahydrofolate + L-Methionine (R00946, EC 2.1.1.13). Catalysed by 5-methyltetrahydrofolate--homocysteine methyltransferase: metH (P8A22_31590).
  L-Homocysteine => L-Methionine. S-Methyl-L-methionine + L-Homocysteine <=> 2 L-Methionine (R11063, EC 2.1.1.10). Catalysed by homocysteine S-methyltransferase: mmuM (P8A22_08325).
  2-Oxobutanoate <=> (S)-2-Aminobutanoate. (S)-2-Aminobutanoate + 2-Oxoglutarate <=> 2-Oxobutanoate + L-Glutamate (R10991, EC 2.6.1.42). Catalysed by branched-chain amino acid aminotransferase: P8A22_32255.
  (S)-2-Aminobutanoate => gamma-L-Glutamyl-L-2-aminobutyrate. ATP + L-Glutamate + (S)-2-Aminobutanoate <=> ADP + Orthophosphate + gamma-L-Glutamyl-L-2-aminobutyrate (R10993, EC 6.3.2.2). Catalysed by glutamate---cysteine ligase: egtA (P8A22_02835).
  3-Sulfino-L-alanine <=> L-Alanine + Sulfur dioxide (R00863, EC 4.1.1.12). Catalysed by aspartate 4-decarboxylase: P8A22_25320.
  Mercaptopyruvate => Pyruvate. Mercaptopyruvate + Thioredoxin <=> Hydrogen sulfide + Pyruvate + Thioredoxin disulfide (R03105, EC 2.8.1.2). Catalysed by thiosulfate/3-mercaptopyruvate sulfurtransferase: P8A22_09215, P8A22_30615.
  O-Phospho-L-serine <=> 3-Phosphonooxypyruvate. O-Phospho-L-serine + 2-Oxoglutarate <=> 3-Phosphonooxypyruvate + L-Glutamate (R04173, EC 2.6.1.52). Catalysed by phosphoserine aminotransferase: serC (P8A22_16885).
  3-Phosphonooxypyruvate <=> 3-Phospho-D-glycerate. 3-Phospho-D-glycerate + NAD+ <=> 3-Phosphonooxypyruvate + NADH + H+ (R01513, EC 1.1.1.95). Catalysed by D-3-phosphoglycerate dehydrogenase / 2-oxoglutarate reductase: serA (P8A22_11030).
  1-Aminocyclopropane-1-carboxylate => 2-Oxobutanoate. 1-Aminocyclopropane-1-carboxylate + H2O <=> 2-Oxobutanoate + Ammonia (R00997, EC 3.5.99.7). Catalysed by 1-aminocyclopropane-1-carboxylate deaminase: P8A22_12565.
  (2R)-3-Sulfolactate <=> 3-Sulfopyruvate. (2R)-3-Sulfolactate + NAD+ <=> 3-Sulfopyruvate + NADH + H+ (R07136, EC 1.1.1.37). Catalysed by malate dehydrogenase: P8A22_14930.
